18 > 4 > 1 > 2
Solanum tuberosum, MapMan bin assignment (Mercator4 v7, UniTato)

Identifier: 18.4.1.2
Parent bin: Protein modification > phosphorylation > TKL protein kinase activities

Genes assigned to this bin (13):
Soltu.DM.01G044200, Soltu.DM.02G015490, Soltu.DM.02G030250, Soltu.DM.03G012000, Soltu.DM.04G001270, Soltu.DM.04G014290, Soltu.DM.04G028700, Soltu.DM.05G001850, Soltu.DM.05G009130, Soltu.DM.05G027080, Soltu.DM.07G001220, Soltu.DM.10G012540, Soltu.DM.11G003680
